Novobiocin biosynthesis - Flammeovirgaceae bacterium
KEGG pathway fbt00401
Organism: Flammeovirgaceae bacterium (Prokaryotes > Bacteria > Bacteroidota > unclassified Flammeovirgaceae)
The steps and any description are KEGG's general ones. This genome's genes are matched to them by orthology.
Class: Metabolism > Biosynthesis of other secondary metabolites

Reactions
L-Tyrosine <=> 3-(4-Hydroxyphenyl)pyruvate. L-Tyrosine + 2-Oxoglutarate <=> 3-(4-Hydroxyphenyl)pyruvate + L-Glutamate (R00734, EC 2.6.1.1, 2.6.1.9). Catalysed by aspartate aminotransferase: D770_10720; histidinol-phosphate aminotransferase: D770_06485.
Prephenate => 3-(4-Hydroxyphenyl)pyruvate. Prephenate + NAD+ <=> 3-(4-Hydroxyphenyl)pyruvate + CO2 + NADH + H+ (R01728, EC 1.3.1.12). Catalysed by prephenate dehydrogenase: D770_25595.
